Organism: Miscanthus sinensis
Source: MapMan bin assignment (PLAZA 5.0)

Catalytic component POL2/POLE1 (3):
Misin08G145700 MisinT501700 MisinT501800

Non-catalytic component Dpb2 (2):
Misin07G286600, Misin13G130300

Non-catalytic component Dpb4 (2):
Misin03G115500, Misin04G126300

MapMan bin: Cell cycle organisation > DNA replication > elongation > DNA polymerase epsilon complex
Identifier: 13.2.3.3
Parent bin: Cell cycle organisation > DNA replication > elongation
Child terms with annotated genes: Cell cycle organisation > DNA replication > elongation > DNA polymerase epsilon complex > catalytic component POL2/POLE1 (3); Cell cycle organisation > DNA replication > elongation > DNA polymerase epsilon complex > non-catalytic component Dpb2 (2); Cell cycle organisation > DNA replication > elongation > DNA polymerase epsilon complex > non-catalytic component Dpb4 (2)
